A KEGG organism pathway
Organism: Anoxybacillus flavithermus (Prokaryotes > Bacteria > Bacilli > Anoxybacillus)
The steps and any description are KEGG's general ones. This genome's genes are matched to them by orthology.

[Interactions and regulation (reference wiring, genes placed by orthology)]
  nifZ/Aflv_0702 [iscS]/Aflv_0737 [iscS] activates Aflv_2345 [tusA].
  nifZ/Aflv_0702 [iscS]/Aflv_0737 [iscS] activates Aflv_0472 [thiI].
  Aflv_0472 [thiI] binds moeB.
  thiS activates moeB.

[Genes]
  nifZ (Aflv_0471): Cysteine desulfurase [K04487; EC 2.8.1.7]
  Aflv_0702: Cysteine sulfinate desulfinase/cysteine desulfurase [K04487; EC 2.8.1.7]
  Aflv_0737: Cysteine desulfurase family aminotransferase [K04487; EC 2.8.1.7]
  Aflv_2345: Predicted redox protein, regulator of disulfide bond formation [K04085; EC 2.8.1.-]
  trmU (Aflv_0738): tRNA(5-methylaminomethyl-2-thiouridine)-methyltransferase [K00566; EC 2.8.1.13]
  Aflv_0472: Thiamine biosynthesis ATP pyrophosphatase [K03151; EC 2.8.1.4]
  thiS (Aflv_2314): Sulfur transfer protein involved in thiamine biosynthesis [K03154]
  moeB (Aflv_2312): Dinucleotide-utilizing enzyme involved in molybdopterin and thiamine biosynthesis [K03148; EC 2.7.7.73]

The pathway described above: Sulfur relay system - Anoxybacillus flavithermus
KEGG pathway afl04122
Class: Genetic Information Processing > Folding, sorting and degradation
